A KEGG organism pathway
Organism: Mangrovibacter phragmitis (Prokaryotes > Bacteria > Enterobacteria > Mangrovibacter)
The steps and any description are KEGG's general ones. This genome's genes are matched to them by orthology.

[Reactions]
- Succinate + Quinone => Fumarate + Hydroquinone. Quinone + Succinate <=> Hydroquinone + Fumarate (R02164, EC 1.3.5.1). Catalysed by succinate dehydrogenase flavoprotein subunit: sdhA (MPHASIOC01_000400); succinate dehydrogenase iron-sulfur subunit: MPHASIOC01_000401; succinate dehydrogenase cytochrome b subunit: sdhC (MPHASIOC01_000398); succinate dehydrogenase membrane anchor subunit: sdhD (MPHASIOC01_000399); succinate dehydrogenase flavoprotein subunit: frdA (MPHASIOC01_004953); succinate dehydrogenase iron-sulfur subunit: MPHASIOC01_004954; succinate dehydrogenase subunit C: frdC (MPHASIOC01_004955); succinate dehydrogenase subunit D: frdD (MPHASIOC01_004956).
- Ubiquinone + NADH + H+ => Ubiquinol + NAD+. Ubiquinone + NADH + H+ + 4 H+ <=> Ubiquinol + NAD+ + 4 H+ (R11945, EC 7.1.1.2). Catalysed by NADH-quinone oxidoreductase subunit A: nuoA (MPHASIOC01_002611); NADH-quinone oxidoreductase subunit B: nuoB (MPHASIOC01_002610); NADH-quinone oxidoreductase subunit E: nuoE (MPHASIOC01_002608); NADH-quinone oxidoreductase subunit F: nuoF (MPHASIOC01_002607); NADH-quinone oxidoreductase subunit G: nuoG (MPHASIOC01_002606); NADH-quinone oxidoreductase subunit H: nuoH (MPHASIOC01_002605); NADH-quinone oxidoreductase subunit I: nuoI (MPHASIOC01_002604); NADH-quinone oxidoreductase subunit J: nuoJ (MPHASIOC01_002603); NADH-quinone oxidoreductase subunit K: nuoK (MPHASIOC01_002602); NADH-quinone oxidoreductase subunit L: nuoL (MPHASIOC01_002601); NADH-quinone oxidoreductase subunit M: nuoM (MPHASIOC01_002600); NADH-quinone oxidoreductase subunit N: nuoN (MPHASIOC01_002599); NADH-quinone oxidoreductase subunit C/D: nuoC (MPHASIOC01_002609).

[Other genes on the map]
- MPHASIOC01_000856: NAD(P)/FAD-dependent oxidoreductase [K03885; EC 1.6.5.9]
- cyoE (MPHASIOC01_004182): (GenBank) heme o synthase [K02257; EC 2.5.1.141]
- MPHASIOC01_004181: cytochrome o ubiquinol oxidase subunit IV [K02300]
- MPHASIOC01_004180: cytochrome o ubiquinol oxidase subunit III [K02299]
- cyoB (MPHASIOC01_004179): (GenBank) cytochrome o ubiquinol oxidase subunit I [K02298; EC 7.1.1.3]
- cyoA (MPHASIOC01_004178): (GenBank) cytochrome o ubiquinol oxidase subunit II [K02297; EC 7.1.1.3]
- cydA (MPHASIOC01_000406): (GenBank) cytochrome ubiquinol oxidase subunit I [K00425; EC 7.1.1.7]
- MPHASIOC01_001288: cytochrome ubiquinol oxidase subunit I [K00425; EC 7.1.1.7]
- cydB (MPHASIOC01_000407): (GenBank) cytochrome d ubiquinol oxidase subunit II [K00426; EC 7.1.1.7]
- cydB (MPHASIOC01_001289): (GenBank) cytochrome d ubiquinol oxidase subunit II [K00426; EC 7.1.1.7]
- cydX (MPHASIOC01_000408): (GenBank) cytochrome bd-I oxidase subunit CydX [K00424; EC 7.1.1.7]
- atpA (MPHASIOC01_005479): (GenBank) F0F1 ATP synthase subunit alpha [K02111; EC 7.1.2.2, 7.2.2.1]
- atpD (MPHASIOC01_005481): (GenBank) F0F1 ATP synthase subunit beta [K02112; EC 7.1.2.2, 7.2.2.1]
- atpG (MPHASIOC01_005480): (GenBank) F0F1 ATP synthase subunit gamma [K02115]
- atpH (MPHASIOC01_005478): (GenBank) F0F1 ATP synthase subunit delta [K02113]
- MPHASIOC01_005482: F0F1 ATP synthase subunit epsilon [K02114]
- atpB (MPHASIOC01_005475): (GenBank) F0F1 ATP synthase subunit [K02108]
- atpF (MPHASIOC01_005477): (GenBank) F0F1 ATP synthase subunit [K02109]
- atpE (MPHASIOC01_005476): (GenBank) F0F1 ATP synthase subunit [K02110]

The pathway described above: Oxidative phosphorylation - Mangrovibacter phragmitis
KEGG pathway mphg00190
Class: Metabolism > Energy metabolism

[Modules complete in this genome]
- Fumarate reductase, prokaryotes (M00150)
- Cytochrome bd ubiquinol oxidase (M00153)
- NADH:quinone oxidoreductase, prokaryotes (M00144)
- Succinate dehydrogenase, prokaryotes (M00149)
- Cytochrome o ubiquinol oxidase (M00417)
- F-type ATPase, prokaryotes and chloroplasts (M00157)
